# Base excision repair - Otariodibacter oris
KEGG pathway ooi03410
Organism: Otariodibacter oris (Prokaryotes > Bacteria > other Gammaproteobacteria > Otariodibacter)
Projected from a reference pathway through KEGG orthologs, so not all of it need apply to this organism.
Class: Genetic Information Processing > Replication and repair

Base excision repair (BER) is the predominant DNA damage repair pathway for the processing of small base lesions, derived from oxidation and alkylation damages. BER is normally defined as DNA repair initiated by lesion-specific DNA glycosylases and completed by either of the two sub-pathways: short-patch BER where only one nucleotide is replaced and long-patch BER where 2-13 nucleotides are replaced. Each sub-pathway of BER relies on the formation of protein complexes that assemble at the site of the DNA lesion and facilitate repair in a coordinated fashion. This process of complex formation appears to provide an increase in specificity and efficiency to the BER pathway, thereby facilitating the maintenance of genome integrity by preventing the accumulation of highly toxic repair intermediates.

Genes
A6A10_04900: endonuclease III [K10773; EC 3.2.2.-, 4.2.99.18]
A6A10_01865: uracil-DNA glycosylase [K03648; EC 3.2.2.27]
A6A10_09335: A/G-specific adenine glycosylase [K03575; EC 3.2.2.31]
A6A10_08350: DNA-formamidopyrimidine glycosylase [K10563; EC 3.2.2.23, 4.2.99.18]
A6A10_09480: DNA-3-methyladenine glycosidase [K01246; EC 3.2.2.20]
A6A10_02025: exodeoxyribonuclease III [K01142; EC 3.1.11.2]
A6A10_02700: deoxyribonuclease IV [K01151; EC 3.1.21.2]
A6A10_03500: DNA polymerase I [K02335; EC 2.7.7.7]
A6A10_04550: single-stranded-DNA-specific exonuclease RecJ [K07462; EC 3.1.-.-]
ligA (A6A10_02330): DNA ligase (NAD(+)) LigA [K01972; EC 6.5.1.2]
